One subsystem of Path2Models BMID000000141553, a genome-scale metabolic model of Thioalkalivibrio sp. (strain K90mix): 44 reactions and 58 genes.
The model assigns no subsystems; reactions are grouped by the KEGG pathway of their KEGG reaction, so a group may be only a fragment of its pathway. Arrows are two-way because the pipeline did not curate directions.

reaction | equation | compartment | EC | gene rule | PMID
2-(Nomega-L-arginino)succinate arginine-lyase (fumarate-forming) | L-argininium(1+) + fumarate(2-) <-> (N(omega)-L-arginino)succinate(1-) | intracellular | 4.3.2.1 | TK90_0015 or MetaCyc_GH8D_15_MONOMER | -
L-Citrulline:L-aspartate ligase (AMP-forming) | H(+) + diphosphate(3-) + AMP + (N(omega)-L-arginino)succinate(1-) <-> L-citrulline zwitterion + ATP + L-aspartate(1-) | intracellular | 6.3.4.5 | TK90_0355 or MetaCyc_GH8D_361_MONOMER | -
Carbamoyl-phosphate:L-ornithine carbamoyltransferase | H(+) + L-citrulline zwitterion + phosphate <-> L-ornithinium(1+) + carbamoyl phosphate(2-) | intracellular | 2.1.3.3 | MetaCyc_GH8D_972_MONOMER | -
N2-Acetyl-L-ornithine:L-glutamate N-acetyltransferase | L-ornithinium(1+) + N-acetyl-L-glutamate(2-) <-> N(2)-acetyl-L-ornithine zwitterion + L-glutamate | intracellular | 2.3.1.35 | TK90_2190 or MetaCyc_GH8D_2241_MONOMER | -
N2-Acetyl-L-ornithine:2-oxoglutarate aminotransferase | 2-oxoglutarate + N(2)-acetyl-L-ornithine zwitterion <-> 2-acetamido-5-oxopentanoate + L-glutamate | intracellular | 2.6.1.11 | TK90_0946 or MetaCyc_GH8D_973_MONOMER | -
N-acetyl-L-glutamate-5-semialdehyde:NADP+ 5-oxidoreductase (phosphrylating) | H(+) + N-acetyl-L-gamma-glutamyl phosphate(3-) + NADPH <-> 2-acetamido-5-oxopentanoate + NADP(+) + phosphate | intracellular | 1.2.1.38 | TK90_0400 or MetaCyc_GH8D_406_MONOMER | -
L-Proline:NADP+ 5-oxidoreductase | 2 H(+) + (S)-1-pyrroline-5-carboxylate + NADPH <-> L-proline + NADP(+) | intracellular | 1.5.1.2 | TK90_2416 or MetaCyc_GH8D_2469_MONOMER | -
trans-4-Hydroxy-L-proline:NADP+ 5-oxidoreductase | H(+) + H(+) + NADPH + 1-pyrroline-3-hydroxy-5-carboxylate <-> NADP(+) + trans-4-hydroxy-L-proline zwitterion | intracellular | 1.5.1.12, 1.5.1.2 | TK90_2416 | -
L-Proline,2-oxoglutarate:oxygen oxidoreductase (4-hydroxylating) | CO(2) + succinate(2-) + trans-4-hydroxy-L-proline zwitterion <-> L-proline + 2-oxoglutarate + dioxygen | intracellular | 1.14.11.-, 1.14.11.2, 1.14.11.29 | TK90_RS14500 [TK90_2795] | -
L-erythro-4-hydroxyglutamate:2-oxoglutarate aminotransferase | 2-oxoglutarate + 4-hydroxy-L-glutamate(1-) <-> L-glutamate + D-4-hydroxy-2-oxoglutarate | intracellular | 2.6.1.1, 2.6.1.23 | TK90_1241 or TK90_1969 | -
D-Aspartate:2-oxoglutarate aminotransferase | 4-hydroxy-L-glutamate(1-) + oxaloacetate <-> D-4-hydroxy-2-oxoglutarate + D-aspartate(1-) | intracellular | 2.6.1.21 | TK90_1969 or TK90_1241 | -
L-Glutamate:ammonia ligase (ADP-forming) | H(+) + L-glutamine zwitterion + ADP + phosphate <-> NH4(+) + ATP + L-glutamate | intracellular | 6.3.1.2 | TK90_2577 or MetaCyc_GH8D_2633_MONOMER | -
acetyl-CoA:L-glutamate N-acetyltransferase | H(+) + CoA + N-acetyl-L-glutamate(2-) <-> acetyl-CoA(4-) + L-glutamate | intracellular | 2.1.4.1, 2.3.1.1 | TK90_2190 or TK90_2295 or MetaCyc_GH8D_2241_MONOMER or MetaCyc_GH8D_2347_MONOMER | -
ATP:L-glutamate 5-phosphotransferase | ATP + L-glutamate <-> L-gamma-glutamyl phosphate(2-) + ADP | intracellular | 2.7.2.11 | TK90_2008 or MetaCyc_GH8D_2055_MONOMER | -
L-glutamate-5-semialdehyde:NADP+ 5-oxidoreductase (phosphorylating) | H(+) + L-gamma-glutamyl phosphate(2-) + NADPH <-> L-glutamic 5-semialdehyde zwitterion + NADP(+) + phosphate | intracellular | 1.2.1.41 | TK90_2129 or MetaCyc_GH8D_2176_MONOMER | -
R03314 | H(+) + H2O + (S)-1-pyrroline-5-carboxylate <-> L-glutamic 5-semialdehyde zwitterion | intracellular | - | - | -
L-Glutamate:NADP+ oxidoreductase (deaminating) | H2O + NADP(+) + L-glutamate <-> H(+) + NH4(+) + 2-oxoglutarate + NADPH | intracellular | 1.4.1.13, 1.4.1.2, 1.4.1.3, 1.4.1.4 | TK90_0265 or TK90_0271 or TK90_1241 or MetaCyc_GH8D_273_MONOMER or MetaCyc_GH8D_1556_MONOMER | -
L-glutamate:NAD+ oxidoreductase (deaminating) | H2O + NAD(+) + L-glutamate <-> H(+) + NADH(2-) + NH4(+) + 2-oxoglutarate | intracellular | 1.4.1.2, 1.4.1.3, 1.4.1.4 | TK90_0265 or TK90_0271 or TK90_1241 | -
N2-succinyl-L-ornithine:2-oxoglutarate 5-aminotransferase | N(2)-succinyl-L-ornithinate(1-) + 2-oxoglutarate <-> N-succinyl-L-glutamic 5-semialdehyde(2-) + L-glutamate | intracellular | 2.6.1.81 | MetaCyc_GH8D_973_MONOMER | -
L-Glutamine amidohydrolase | H2O + L-glutamine zwitterion <-> NH4(+) + L-glutamate | intracellular | 1.4.1.13, 1.4.7.1, 3.5.1.2, 3.5.1.38, 4.3.3.6, 6.3.5.4, 6.3.5.5 | TK90_2577 or MetaCyc_GH8D_32_MONOMER or MetaCyc_GH8D_273_MONOMER or MetaCyc_GH8D_719_MONOMER or MetaCyc_GH8D_720_MONOMER or MetaCyc_GH8D_267_MONOMER or MetaCyc_GH8D_1556_MONOMER or MetaCyc_GH8D_2571_MONOMER or MetaCyc_GH8D_2576_MONOMER | -
N-succinyl-L-glutamate amidohydrolase | succinate(2-) + L-glutamate <-> N-(3-carboxylatopropanoyl)-L-glutamate(3-) + H2O | intracellular | 3.5.1.96 | MetaCyc_GH8D_701_MONOMER or MetaCyc_GH8D_1811_MONOMER or MetaCyc_GH8D_2358_MONOMER | -
N-succinyl-L-glutamate 5-semialdehyde:NAD+ oxidoreductase | 2 H(+) + NADH(2-) + N-(3-carboxylatopropanoyl)-L-glutamate(3-) <-> N-succinyl-L-glutamic 5-semialdehyde(2-) + H2O + NAD(+) | intracellular | 1.2.1.71 | MetaCyc_GH8D_2506_MONOMER | -
L-Proline:NAD+ 5-oxidoreductase | H(+) + H(+) + NADH(2-) + (S)-1-pyrroline-5-carboxylate <-> L-proline + NAD(+) | intracellular | 1.5.1.2, 1.5.99.8 | TK90_2416 | -
trans-4-Hydroxy-L-proline:NAD+ 5-oxidoreductase | H(+) + H(+) + NADH(2-) + 1-pyrroline-3-hydroxy-5-carboxylate <-> NAD(+) + trans-4-hydroxy-L-proline zwitterion | intracellular | 1.5.1.12, 1.5.1.2 | TK90_2416 | -
trans-4-Hydroxy-L-proline:(acceptor) oxidoreductase | H(+) + FADH2 + 1-pyrroline-3-hydroxy-5-carboxylate <-> trans-4-hydroxy-L-proline zwitterion + FAD | intracellular | 1.5.-.-, 1.5.1.12, 1.5.99.8 | TK90_2416 | -
N4-Acetylaminobutanal:NAD+ oxidoreductase | 2 H(+) + NADH(2-) + 4-acetamidobutanoate <-> 4-acetamidobutanal + H2O + NAD(+) | intracellular | 1.2.1.3 | MetaCyc_GH8D_2506_MONOMER | -
R00135 | H2O + a peptide <-> L-proline + a peptide | intracellular | 3.4.11.5 | TK90_2581 | -
L-proline:(acceptor) oxidoreductase | H(+) + AH2 + (S)-1-pyrroline-5-carboxylate <-> L-proline + an oxidized electron acceptor | intracellular | 1.5.99.8 | TK90_2416 | -
ATP:carbamate phosphotransferase | 2 H(+) + carbamoyl phosphate(2-) + ADP <-> CO(2) + NH4(+) + ATP | intracellular | 2.7.2.2 | TK90_1784 or MetaCyc_GH8D_1828_MONOMER | -
S-adenosyl-L-methionine carboxy-lyase [(5-deoxy-5-adenosyl)(3-aminopropyl)methylsulfonium-forming] | H(+) + S-adenosyl-L-methionine <-> CO(2) + S-adenosylmethioninaminium | intracellular | 4.1.1.50 | TK90_2355 or MetaCyc_GH8D_2408_MONOMER | -
S-adenosylmethioninamine:putrescine 3-aminopropyltransferase | H(+) + spermidine(3+) + 5'-S-methyl-5'-thioadenosine <-> putrescine + S-adenosylmethioninaminium | intracellular | 2.5.1.16 | TK90_0201 or MetaCyc_GH8D_202_MONOMER | -
S-adenosylmethioninamine:spermidine 3-aminopropyltransferase | H(+) + 5'-S-methyl-5'-thioadenosine + spermine(4+) <-> spermidine(3+) + S-adenosylmethioninaminium | intracellular | 2.5.1.16, 2.5.1.22 | TK90_0201 or MetaCyc_GH8D_202_MONOMER | -
N-Carbamoylputrescine amidohydrolase | 2 H(+) + N-carbamoylputrescinium(1+) + H2O <-> putrescine + CO(2) + NH4(+) | intracellular | 3.5.1.53 | TK90_1196 or MetaCyc_GH8D_1229_MONOMER | -
L-arginine carboxy-lyase (agmatine-forming) | H(+) + L-argininium(1+) <-> CO(2) + agmatinium(2+) | intracellular | 4.1.1.19 | TK90_0202 or MetaCyc_GH8D_203_MONOMER | -
Agmatine iminohydrolase | H2O + agmatinium(2+) <-> N-carbamoylputrescinium(1+) + NH4(+) | intracellular | 3.5.3.12 | MetaCyc_GH8D_1230_MONOMER | -
Creatinine iminohydrolase | H(+) + creatinine + H2O <-> NH4(+) + N-methylhydantoin | intracellular | 3.5.4.1, 3.5.4.21 | TK90_0907 | -
Carbon-dioxide:ammonia ligase (ADP-forming,carbamate-phosphorylating) | 3 H(+) + carbamoyl phosphate(2-) + 2 ADP + phosphate <-> CO(2) + NH4(+) + H2O + 2 ATP | intracellular | 6.3.4.16 | TK90_1784 or MetaCyc_GH8D_719_MONOMER or MetaCyc_GH8D_720_MONOMER | -
N2-succinyl-L-arginine iminohydrolase (decarboxylating) | 2 H(+) + N(2)-(3-carboxylatopropionyl)-L-arginine(1-) + 2 H2O <-> N(2)-succinyl-L-ornithinate(1-) + CO(2) + 2 NH4(+) | intracellular | 2.6.1.69, 3.5.3.23 | - | -
L-Arginine:oxygen 2-oxidoreductase (decarboxylating) | dioxygen + L-argininium(1+) <-> CO(2) + H2O + 4-guanidiniumylbutanamide(1+) | intracellular | 1.13.12.1 | MetaCyc_GH8D_203_MONOMER | -
4-Guanidinobutanamide amidohydrolase | H2O + 4-guanidiniumylbutanamide(1+) <-> 4-guanidinobutanoic acid zwitterion + NH4(+) | intracellular | 3.5.1.4 | MetaCyc_GH8D_1408_MONOMER or MetaCyc_GH8D_334_MONOMER | -
N2-Acetyl-L-ornithine amidohydrolase | H2O + N(2)-acetyl-L-ornithine zwitterion <-> L-ornithinium(1+) + acetate | intracellular | 3.5.1.14, 3.5.1.16 | TK90_2190 or MetaCyc_GH8D_2222_MONOMER | -
ATP:N-acetyl-L-glutamate 5-phosphotransferase | ATP + N-acetyl-L-glutamate(2-) <-> N-acetyl-L-gamma-glutamyl phosphate(3-) + ADP | intracellular | 2.7.2.8 | TK90_0185 or MetaCyc_GH8D_186_MONOMER | -
Creatinine amidohydrolase | creatinine + H2O <-> creatine zwitterion | intracellular | 3.5.2.10 | TK90_1081 or MetaCyc_GH8D_1112_MONOMER | -
Creatine amidinohydrolase | H2O + creatine zwitterion <-> urea + sarcosine | intracellular | 3.5.3.3 | - | -

Subsystem: Arginine and proline metabolism